Cell wall organisation > pectin > rhamnogalacturonan I > modification and degradation > alpha-L-arabinofuranosidase activities
Davidia involucrata, MapMan bin assignment (PLAZA 5.0)

Identifier: 21.3.2.2.4
Parent bin: Cell wall organisation > pectin > rhamnogalacturonan I > modification and degradation
Child terms with annotated genes: Cell wall organisation > pectin > rhamnogalacturonan I > modification and degradation > alpha-L-arabinofuranosidase activities > bifunctional alpha-L-arabinofuranosidase and beta-D-xylosidase (ASD) (2); Cell wall organisation > pectin > rhamnogalacturonan I > modification and degradation > alpha-L-arabinofuranosidase activities > bifunctional alpha-L-arabinofuranosidase and beta-D-xylosidase (BXL) (11)

Cell wall organisation > pectin > rhamnogalacturonan I > modification and degradation > alpha-L-arabinofuranosidase activities > bifunctional alpha-L-arabinofuranosidase and beta-D-xylosidase (ASD) (2):
Dinv04570, Dinv04566

Cell wall organisation > pectin > rhamnogalacturonan I > modification and degradation > alpha-L-arabinofuranosidase activities > bifunctional alpha-L-arabinofuranosidase and beta-D-xylosidase (BXL) (11):
Dinv09052, Dinv15803, Dinv15198, Dinv31056, Dinv10083, Dinv19317, Dinv15199, Dinv44753, Dinv19321, Dinv31044, Dinv36979
